Flagellar assembly - Xylophilus sp. GOD-11R
KEGG pathway xyg02040
Organism: Xylophilus sp. GOD-11R (Prokaryotes > Bacteria > Betaproteobacteria > Xylophilus)
Derived from the reference map by orthology, which does not show that the pathway is active here.
Class: Cellular Processes > Cell motility

## Genes
fliE (R9X41_03750): flagellar hook-basal body complex protein FliE [K02408]
fliF (R9X41_03755): flagellar basal-body MS-ring/collar protein FliF [K02409]
fliG (R9X41_03760): flagellar motor switch protein FliG [K02410]
R9X41_03765: flagellar assembly protein FliH [K02411]
fliI (R9X41_03770): flagellar protein export ATPase FliI [K02412; EC 7.4.2.8]
fliJ (R9X41_03775): flagellar export protein FliJ [K02413]
R9X41_03785: flagellar basal body-associated FliL family protein [K02415]
fliM (R9X41_03790): flagellar motor switch protein FliM [K02416]
fliN (R9X41_03795): flagellar motor switch protein FliN [K02417]
R9X41_03800: flagellar biosynthetic protein FliO [K02418]
fliP (R9X41_03805): flagellar type III secretion system pore protein FliP [K02419]
fliQ (R9X41_03810): flagellar biosynthesis protein FliQ [K02420]
fliR (R9X41_03815): flagellar biosynthetic protein FliR [K02421]
flhA (R9X41_03615): flagellar biosynthesis protein FlhA [K02400]
R9X41_03620: EscU/YscU/HrcU family type III secretion system export apparatus switch protein [K02401]
flgA (R9X41_03580): flagellar basal body P-ring formation chaperone FlgA [K02386]
R9X41_03575: flagellar basal body protein [K02387]
flgC (R9X41_03570): flagellar basal body rod protein FlgC [K02388]
R9X41_03565: flagellar hook capping FlgD N-terminal domain-containing protein [K02389]
flgE (R9X41_03560): flagellar hook protein FlgE [K02390]
R9X41_03555: flagellar basal body rod protein FlgF [K02391]
flgG (R9X41_03550): flagellar basal-body rod protein FlgG [K02392]
R9X41_03545: flagellar basal body L-ring protein FlgH [K02393]
R9X41_16105: flagellar basal body L-ring protein FlgH [K02393]
R9X41_03540: flagellar basal body P-ring protein FlgI [K02394]
flgJ (R9X41_03535): flagellar assembly peptidoglycan hydrolase FlgJ [K02395]
flgK (R9X41_03530): flagellar hook-associated protein FlgK [K02396]
flgL (R9X41_03525): flagellar hook-associated protein FlgL [K02397]
R9X41_03710: flagellin [K02406]
R9X41_03715: flagellin [K02406]
fliD (R9X41_03720): flagellar filament capping protein FliD [K02407]
fliS (R9X41_03725): flagellar export chaperone FliS [K02422]
R9X41_03730: flagellar protein FliT [K02423]
motA (R9X41_03650): flagellar motor stator protein MotA [K02556]
motB (R9X41_03645): flagellar motor protein MotB [K02557]
flgM (R9X41_03585): flagellar biosynthesis anti-sigma factor FlgM [K02398]
rpoD (R9X41_05340): RNA polymerase sigma factor RpoD [K03086]
flhD (R9X41_12850): flagellar transcriptional regulator FlhD [K02403]
flhD (R9X41_15585): flagellar transcriptional regulator FlhD [K02403]
flhC (R9X41_12855): flagellar transcriptional regulator FlhC [K02402]
flhC (R9X41_15590): flagellar transcriptional regulator FlhC [K02402]
R9X41_00855: RNA polymerase factor sigma-54 [K03092]
R9X41_03600: RNA polymerase sigma factor FliA [K02405]
